# D-Amino acid metabolism - Limnohabitans sp. 63ED37-2
KEGG pathway lih00470
Organism: Limnohabitans sp. 63ED37-2 (Prokaryotes > Bacteria > Betaproteobacteria > Limnohabitans)
Projected from a reference pathway through KEGG orthologs, so not all of it need apply to this organism.
Class: Metabolism > Metabolism of other amino acids

## Reactions
- L-Arginine <=> D-Arginine (R00567, EC 5.1.1.10). Catalysed by amino-acid racemase: L63ED372_01709.
- L-Alanine <=> D-Alanine (R00401, EC 5.1.1.1). Catalysed by alanine racemase: dadX (L63ED372_02863).
- D-Alanine => D-Alanyl-D-alanine. ATP + 2 D-Alanine <=> ADP + Orthophosphate + D-Alanyl-D-alanine (R01150, EC 6.3.2.4). Catalysed by D-alanine-D-alanine ligase: ddlB (L63ED372_02316).
- L-Glutamine <=> D-Glutamine (R00579, EC 5.1.1.10). Catalysed by amino-acid racemase: L63ED372_01709.
- D-Glutamate => UDP-N-acetylmuramoyl-L-alanyl-D-glutamate. ATP + UDP-N-acetylmuramoyl-L-alanine + D-Glutamate <=> ADP + Orthophosphate + UDP-N-acetylmuramoyl-L-alanyl-D-glutamate (R02783, EC 6.3.2.9). Catalysed by UDP-N-acetylmuramoylalanine--D-glutamate ligase: murD (L63ED372_02320).
- L-Glutamate <=> D-Glutamate (R00260, EC 5.1.1.3). Catalysed by glutamate racemase: murI (L63ED372_01048).
- L-Serine <=> D-Serine (R00589, EC 5.1.1.10). Catalysed by amino-acid racemase: L63ED372_01709.
- L-Ornithine <=> D-Ornithine (R00672, EC 5.1.1.10). Catalysed by amino-acid racemase: L63ED372_01709.
- D-Phenylalanine => Phenylpyruvate. D-Phenylalanine + H2O + Quinone <=> Phenylpyruvate + Ammonia + Hydroquinone (R01374, EC 1.4.5.1). Catalysed by D-amino-acid dehydrogenase: dadA_1 (L63ED372_01297), dadA_3 (L63ED372_02413).
- L-Cysteine <=> D-Cysteine (R00903, EC 5.1.1.10). Catalysed by amino-acid racemase: L63ED372_01709.
- LL-2,6-Diaminoheptanedioate <=> meso-2,6-Diaminoheptanedioate (R02735, EC 5.1.1.7). Catalysed by diaminopimelate epimerase: dapF (L63ED372_02332).
- meso-2,6-Diaminoheptanedioate => L-Lysine. meso-2,6-Diaminoheptanedioate <=> L-Lysine + CO2 (R00451, EC 4.1.1.20). Catalysed by diaminopimelate decarboxylase: lysA (L63ED372_00310).
- L-Lysine <=> D-Lysine (R00460, EC 5.1.1.10). Catalysed by amino-acid racemase: L63ED372_01709.
